Citric Acid Cycle in Anaplasma phagocytophilum str HZ
Subsystem of EMBL GEMs Anaplasma phagocytophilum str HZ, a genome-scale metabolic model of Anaplasma phagocytophilum str HZ. It holds 8 reactions and 7 genes.
The model file names no subsystems; reactions are grouped by the subsystem or pathway that their identifiers have in BiGG, VMH, KEGG or MetaCyc, so a group may be only a fragment of its pathway.

1. Oxoglutarate dehydrogenase (dihydrolipoamide S-succinyltransferase), EC 2.3.1.61
   CoA + S Succinyldihydrolipoamide -> Succinyl-CoA + Dihydrolipoamide  (cytosol)
   Genes: WP_011451238.1

2. Succinyl-CoA synthetase (ADP-forming), EC 6.2.1.5
   ATP + CoA + Succinate <-> ADP + Phosphate + Succinyl-CoA  (cytosol)
   Genes: WP_011451121.1 and WP_011451122.1

3. Fumarase, EC 4.2.1.2
   Fumarate + H2O <-> L-Malate  (cytosol)
   Genes: WP_011450387.1

4. Malate dehydrogenase, EC 1.1.1.37
   L-Malate + NAD+ <-> H+ + NADH + Oxaloacetate  (cytosol)
   Genes: WP_011450737.1

5. Citrate synthase, EC 2.3.3.3
   Acetyl-CoA + H2O + Oxaloacetate -> Citrate + CoA + H+  (cytosol)
   Genes: WP_011451268.1

6. Aconitase, EC 4.2.1.3
   Citrate <-> Isocitrate  (cytosol)
   Genes: WP_011451171.1

7. Aconitase (half-reaction B, Isocitrate hydro-lyase), EC 4.2.1.3
   Cis-Aconitate + H2O <-> Isocitrate  (cytosol)
   Genes: WP_011451171.1

8. Aconitase (half-reaction A, Citrate hydro-lyase), EC 4.2.1.3
   Citrate <-> Cis-Aconitate + H2O  (cytosol)
   Genes: WP_011451171.1

Genes: WP_011451171.1, WP_011451238.1, WP_011451268.1, WP_011450387.1, WP_011450737.1, WP_011451121.1, WP_011451122.1